Organism: Agromyces kandeliae. Proteins placed by automatic annotation (unreviewed entries).

Sub-pathway: L-kynurenine from L-tryptophan
Step 1 of 2: tryptophan 2,3-dioxygenase (EC 1.13.11.11). Genes: kynA (GJR97_04750, A0A6L5R0C3)
  L-tryptophan + O2 = N-formyl-L-kynurenine [RHEA:24536]

Pathway: L-tryptophan degradation via kynurenine pathway (amino-acid degradation) in Agromyces kandeliae.
